MapMan bin: Cell wall organisation > pectin > modification and degradation > pectin acetylation > polysaccharide O-acetyltransferase *(TBR)
Species: Solanum tuberosum
Database: MapMan bin assignment (Mercator4 v7, UniTato)
Identifier: 21.3.5.4.2
Parent bin: Cell wall organisation > pectin > modification and degradation > pectin acetylation

Genes assigned to this bin (7):
- Soltu.DM.10G029040
- Soltu.DM.01G024930
- Soltu.DM.01G011760
- Soltu.DM.07G002250
- Soltu.DM.05G009220
- Soltu.DM.01G020040
- Soltu.DM.10G026840
